Riboflavin biosynthesis in Geoalkalibacter subterraneus

Class: Cofactor biosynthesis. Proteins placed by automatic annotation (unreviewed entries).

Sub-pathway: 2-hydroxy-3-oxobutyl phosphate from D-ribulose 5-phosphate
Step 1 of 1: 3,4-dihydroxy-2-butanone-4-phosphate synthase (EC 4.1.99.12); GTP cyclohydrolase II (EC 3.5.4.25). Genes: ribBA (GSUB_07710, A0A0B5FGL4)
  D-ribulose 5-phosphate = (2S)-2-hydroxy-3-oxobutyl phosphate + formate + H(+) [RHEA:18457]
  GTP + 4 H2O = 2,5-diamino-6-hydroxy-4-(5-phosphoribosylamino)-pyrimidine + formate + 2 phosphate + 3 H(+) [RHEA:23704]

Sub-pathway: 5-amino-6-(D-ribitylamino)uracil from GTP
Step 2 of 4: diaminohydroxyphosphoribosylaminopyrimidine deaminase (EC 3.5.4.26); 5-amino-6-(5-phosphoribosylamino)uracil reductase (EC 1.1.1.193). Genes: GSUB_07700 (A0A0B5FS79)
  2,5-diamino-6-hydroxy-4-(5-phosphoribosylamino)-pyrimidine + H2O + H(+) = 5-amino-6-(5-phospho-D-ribosylamino)uracil + NH4(+) [RHEA:21868]
  5-amino-6-(5-phospho-D-ribitylamino)uracil + NADP(+) = 5-amino-6-(5-phospho-D-ribosylamino)uracil + NADPH + H(+) [RHEA:17845]

Sub-pathway: riboflavin from 2-hydroxy-3-oxobutyl phosphate and 5-amino-6-(D-ribitylamino)uracil
Step 1 of 2: 6,7-dimethyl-8-ribityllumazine synthase (EC 2.5.1.78). Genes: ribH (GSUB_07715, A0A0B5FP81)
  (2S)-2-hydroxy-3-oxobutyl phosphate + 5-amino-6-(D-ribitylamino)uracil = 6,7-dimethyl-8-(1-D-ribityl)lumazine + phosphate + 2 H2O + H(+) [RHEA:26152]
